Glycine biosynthesis in Amphritea atlantica

Class: Amino-acid biosynthesis. Proteins placed by automatic annotation (unreviewed entries).

Sub-pathway: glycine from L-serine
Step 1 of 1: glycine hydroxymethyltransferase (EC 2.1.2.1). Genes: glyA (SAMN03080615_00194, A0A1H9CVT5), glyA (SAMN03080615_00245, A0A1H9CZ15), glyA (SAMN03080615_01068, A0A1H9ETJ0)
  (6R)-5,10-methylene-5,6,7,8-tetrahydrofolate + glycine + H2O = (6S)-5,6,7,8-tetrahydrofolate + L-serine [RHEA:15481]
